Organism: Schrenkiella parvula
Source: MapMan bin assignment (PLAZA 5.0)

Genes assigned to this bin (2):
- Sp2g25890
- Sp5g14000

MapMan bin: Solute transport > carrier-mediated transport > plastidial nitrite transporter (NITR2)
Identifier: 24.2.23
Parent bin: Solute transport > carrier-mediated transport
